A KEGG organism pathway
Organism: Mycobacterium marseillense (Prokaryotes > Bacteria > Actinomycetota > Mycobacterium)
The steps and any description are KEGG's general ones. This genome's genes are matched to them by orthology.

Reactions:
- Cyclohexanone => epsilon-Caprolactone. Cyclohexanone + Oxygen + NADPH + H+ <=> epsilon-Caprolactone + NADP+ + H2O (R02231, EC 1.14.13.22). Catalysed by cyclohexanone monooxygenase: CKJ54_23545, CKJ54_24035.
- epsilon-Caprolactone => 6-Hydroxyhexanoic acid. epsilon-Caprolactone + H2O <=> 6-Hydroxyhexanoic acid (R03751, EC 3.1.1.83). Catalysed by epsilon-lactone hydrolase: CKJ54_10500.
- Adipyl-CoA => 5-Carboxy-2-pentenoyl-CoA. Adipyl-CoA + FAD <=> 5-Carboxy-2-pentenoyl-CoA + FADH2 (R06943, EC 1.3.99.-). Catalysed by acyl-CoA dehydrogenase: CKJ54_06910.
- 5-Carboxy-2-pentenoyl-CoA => (3S)-3-Hydroxyadipyl-CoA. 5-Carboxy-2-pentenoyl-CoA + H2O <=> (3S)-3-Hydroxyadipyl-CoA (R06942, EC 4.2.1.17). Catalysed by enoyl-CoA hydratase: CKJ54_05355, CKJ54_07475, CKJ54_14460, CKJ54_17715; 3-hydroxyacyl-CoA dehydrogenase / enoyl-CoA hydratase / 3-hydroxybutyryl-CoA epimerase: CKJ54_04220.
- (3S)-3-Hydroxyadipyl-CoA => 3-Oxoadipyl-CoA. (3S)-3-Hydroxyadipyl-CoA + NAD+ <=> 3-Oxoadipyl-CoA + NADH + H+ (R06941, EC 1.1.1.35). Catalysed by 3-hydroxyacyl-CoA dehydrogenase / enoyl-CoA hydratase / 3-hydroxybutyryl-CoA epimerase: CKJ54_04220.
- Cyclohexane => Cyclohexanol. Cyclohexane + Oxygen + NADH + H+ <=> Cyclohexanol + NAD+ + H2O (R06945, EC 1.14.15.3). Catalysed by alkane 1-monooxygenase: CKJ54_19425.

This pathway is Caprolactam degradation - Mycobacterium marseillense.
KEGG pathway mmal00930
Class: Metabolism > Xenobiotics biodegradation and metabolism
